Fatty acid biosynthesis in Corynebacterium argentoratense DSM 44202

Class: Lipid metabolism. Proteins placed by automatic annotation (unreviewed entries).

Other members. Genes: acpP (CARG_07055, U3GW05)
